MapMan bin: Protein homeostasis > ubiquitin-proteasome system > membrane-associated protein degradation > CDC48-NPL4-UFD1 chaperone complex
Species: Lupinus albus
Database: MapMan bin assignment (PLAZA 5.0)
Identifier: 19.2.4.1
Parent bin: Protein homeostasis > ubiquitin-proteasome system > membrane-associated protein degradation
Child terms with annotated genes: Protein homeostasis > ubiquitin-proteasome system > membrane-associated protein degradation > CDC48-NPL4-UFD1 chaperone complex > platform ATPase component CDC48 (9); Protein homeostasis > ubiquitin-proteasome system > membrane-associated protein degradation > CDC48-NPL4-UFD1 chaperone complex > component UFD1 (3); Protein homeostasis > ubiquitin-proteasome system > membrane-associated protein degradation > CDC48-NPL4-UFD1 chaperone complex > component NPL4 (2)

Protein homeostasis > ubiquitin-proteasome system > membrane-associated protein degradation > CDC48-NPL4-UFD1 chaperone complex > platform ATPase component CDC48 (9):
- Lalb_Chr02g0155911
- Lalb_Chr02g0156021
- Lalb_Chr02g0159421
- Lalb_Chr06g0171681
- Lalb_Chr06g0175581
- Lalb_Chr17g0341241
- Lalb_Chr20g0123471
- Lalb_Chr21g0315001
- Lalb_Chr25g0289011

Protein homeostasis > ubiquitin-proteasome system > membrane-associated protein degradation > CDC48-NPL4-UFD1 chaperone complex > component UFD1 (3):
Lalb_Chr03g0026521, Lalb_Chr05g0222221, Lalb_Chr16g0387551

Protein homeostasis > ubiquitin-proteasome system > membrane-associated protein degradation > CDC48-NPL4-UFD1 chaperone complex > component NPL4 (2):
Lalb_Chr20g0111001, Lalb_Chr25g0287571
